A KEGG organism pathway
Organism: Fopius arisanus (Eukaryotes > Animals > Insects > Hymenoptera)
Genes are placed on KEGG's reference pathway by orthology. The organism may not use every step.

[Reaction sequence 1]
1) Tetrahydrofolate <=> 5,10-Methylenetetrahydrofolate. 5,10-Methylenetetrahydrofolate + Glycine + H2O <=> Tetrahydrofolate + L-Serine (R00945, EC 2.1.2.1). Catalysed by glycine hydroxymethyltransferase: Shmt (105267594).
2) 5,10-Methylenetetrahydrofolate <=> 5,10-Methenyltetrahydrofolate. 5,10-Methylenetetrahydrofolate + NADP+ <=> 5,10-Methenyltetrahydrofolate + NADPH (R01220, EC 1.5.1.5). Catalysed by methylenetetrahydrofolate dehydrogenase (NADP+) / methenyltetrahydrofolate cyclohydrolase / formyltetrahydrofolate synthetase: pug (105269130). Alternatively: 5,10-Methylenetetrahydrofolate + NAD+ <=> 5,10-Methenyltetrahydrofolate + NADH (R01218, EC 1.5.1.15). Catalysed by methylenetetrahydrofolate dehydrogenase(NAD+) / 5,10-methenyltetrahydrofolate cyclohydrolase: Nmdmc (105272024).
3) 5,10-Methenyltetrahydrofolate <=> 10-Formyltetrahydrofolate. 5,10-Methenyltetrahydrofolate + H2O <=> 10-Formyltetrahydrofolate + H+ (R01655, EC 3.5.4.9). Catalysed by methylenetetrahydrofolate dehydrogenase (NADP+) / methenyltetrahydrofolate cyclohydrolase / formyltetrahydrofolate synthetase: pug; methylenetetrahydrofolate dehydrogenase(NAD+) / 5,10-methenyltetrahydrofolate cyclohydrolase: Nmdmc.
4) 10-Formyltetrahydrofolate <=> Tetrahydrofolate. Tetrahydrofolate + Formate + ATP <=> ADP + Orthophosphate + 10-Formyltetrahydrofolate (R00943, EC 6.3.4.3). Catalysed by methylenetetrahydrofolate dehydrogenase (NADP+) / methenyltetrahydrofolate cyclohydrolase / formyltetrahydrofolate synthetase: pug.

[Reaction sequence 2 (genes listed for only part of it)]
1) L-Methionine => S-Adenosyl-L-methionine. Orthophosphate + Diphosphate + S-Adenosyl-L-methionine <=> ATP + L-Methionine + H2O (R00177, EC 2.5.1.6). Catalysed by S-adenosylmethionine synthetase: Sam-S (105263847).
2) S-Adenosyl-L-methionine => S-Adenosyl-L-homocysteine. Reaction R04858. No gene is listed for this step.
3) S-Adenosyl-L-homocysteine => L-Homocysteine. S-Adenosyl-L-homocysteine + H2O <=> Adenosine + L-Homocysteine (R00192, EC 3.13.2.1). Catalysed by adenosylhomocysteinase: 105264568, Ahcy (105265387).
4) L-Serine + L-Homocysteine => L-Cystathionine. L-Serine + L-Homocysteine <=> L-Cystathionine + H2O (R01290, EC 4.2.1.22). Catalysed by cystathionine beta-synthase: Cbs (105268383).

[Further reactions]
* Sarcosine => Glycine. Sarcosine + Tetrahydrofolate + Electron-transferring flavoprotein <=> Glycine + 5,10-Methylenetetrahydrofolate + Reduced electron-transferring flavoprotein (R00611, EC 1.5.8.3). Catalysed by sarcosine dehydrogenase: Sardh (105267456).
* L-Cystathionine => L-Cysteine. L-Cystathionine + H2O <=> L-Cysteine + Ammonia + 2-Oxobutanoate (R01001, EC 4.4.1.1). Catalysed by cystathionine gamma-lyase: Cth (105264538).
* Betaine aldehyde => Betaine. Betaine aldehyde + NAD+ + H2O <=> Betaine + NADH + 2 H+ (R02565, EC 1.2.1.8). Catalysed by aldehyde dehydrogenase family 7 member A1: Aldh7A1 (105269842).
* Betaine aldehyde => Betaine. Betaine aldehyde + NADP+ + H2O <=> Betaine + NADPH + 2 H+ (R02566, EC 1.2.1.8). Catalysed by aldehyde dehydrogenase family 7 member A1: Aldh7A1.
* Tetrahydrofolate <=> 5,10-Methylenetetrahydrofolate. [Protein]-S8-aminomethyldihydrolipoyllysine + Tetrahydrofolate <=> Dihydrolipoylprotein + 5,10-Methylenetetrahydrofolate + Ammonia (R04125, EC 2.1.2.10). Catalysed by glycine cleavage system T protein (aminomethyltransferase): 105265706.
* 5,10-Methylenetetrahydrofolate <=> Dihydrofolate. dUMP + 5,10-Methylenetetrahydrofolate <=> Dihydrofolate + dTMP (R02101, EC 2.1.1.45). Catalysed by thymidylate synthase: Ts (105269897).
* Dihydrofolate <=> Tetrahydrofolate. Tetrahydrofolate + NAD+ <=> Dihydrofolate + NADH + H+ (R00936, EC 1.5.1.3). Catalysed by dihydrofolate reductase: Dhfr (105271038).
* Dihydrofolate <=> Tetrahydrofolate. Tetrahydrofolate + NADP+ <=> Dihydrofolate + NADPH + H+ (R00939, EC 1.5.1.3). Catalysed by dihydrofolate reductase: Dhfr.
* 5,10-Methenyltetrahydrofolate => Folinic acid. Folinic acid <=> 5,10-Methenyltetrahydrofolate + H2O (R02300, EC 2.1.2.10). Catalysed by glycine cleavage system T protein (aminomethyltransferase): 105265706.
* Folinic acid => 5,10-Methenyltetrahydrofolate. ATP + Folinic acid + H+ <=> ADP + Orthophosphate + 5,10-Methenyltetrahydrofolate (R02301, EC 6.3.3.2). Catalysed by 5-formyltetrahydrofolate cyclo-ligase: Mthfs (105270106).
* 5,10-Methenyltetrahydrofolate => Tetrahydrofolate. 5'-Phosphoribosylglycinamide + 5,10-Methenyltetrahydrofolate + H2O <=> 5'-Phosphoribosyl-N-formylglycinamide + Tetrahydrofolate (R04326, EC 2.1.2.2). Catalysed by phosphoribosylamine--glycine ligase / phosphoribosylglycinamide formyltransferase / phosphoribosylformylglycinamidine cyclo-ligase: Gart (105269109).
* 10-Formyltetrahydrofolate => Tetrahydrofolate. 10-Formyltetrahydrofolate + NADP+ + H2O <=> Tetrahydrofolate + CO2 + NADPH + H+ (R00941, EC 1.5.1.6). Catalysed by formyltetrahydrofolate dehydrogenase: 105268688.
* 10-Formyltetrahydrofolate <=> Tetrahydrofolate. 10-Formyltetrahydrofolate + 5'-Phosphoribosylglycinamide <=> Tetrahydrofolate + 5'-Phosphoribosyl-N-formylglycinamide (R04325, EC 2.1.2.2). Catalysed by phosphoribosylamine--glycine ligase / phosphoribosylglycinamide formyltransferase / phosphoribosylformylglycinamidine cyclo-ligase: Gart.
* 10-Formyltetrahydrofolate <=> Tetrahydrofolate. 10-Formyltetrahydrofolate + 1-(5'-Phosphoribosyl)-5-amino-4-imidazolecarboxamide <=> Tetrahydrofolate + 1-(5'-Phosphoribosyl)-5-formamido-4-imidazolecarboxamide (R04560, EC 2.1.2.3). Catalysed by phosphoribosylaminoimidazolecarboxamide formyltransferase / IMP cyclohydrolase: 105266559.
* Glycine + S-Adenosyl-L-methionine => Sarcosine + S-Adenosyl-L-homocysteine. S-Adenosyl-L-methionine + Glycine <=> S-Adenosyl-L-homocysteine + Sarcosine (R00367, EC 2.1.1.20). Catalysed by glycine N-methyltransferase: Gnmt (105269615).
* L-Homocysteine => L-Methionine. S-Methyl-L-methionine + L-Homocysteine <=> 2 L-Methionine (R11063, EC 2.1.1.10). Catalysed by homocysteine S-methyltransferase: 105263245, 105274190.
* Folate => Tetrahydrofolate. Tetrahydrofolate + 2 NAD+ <=> Folate + 2 NADH + 2 H+ (R00937, EC 1.5.1.3). Catalysed by dihydrofolate reductase: Dhfr.
* Folate => Tetrahydrofolate. Tetrahydrofolate + 2 NADP+ <=> Folate + 2 NADPH + 2 H+ (R00940, EC 1.5.1.3). Catalysed by dihydrofolate reductase: Dhfr.
* Folate <=> Dihydrofolate. Dihydrofolate + NAD+ <=> Folate + NADH + H+ (R02235, EC 1.5.1.3). Catalysed by dihydrofolate reductase: Dhfr.
* Folate <=> Dihydrofolate. Dihydrofolate + NADP+ <=> Folate + NADPH + H+ (R02236, EC 1.5.1.3). Catalysed by dihydrofolate reductase: Dhfr.

[Other genes on the map]
* 105269895: glycine dehydrogenase (decarboxylating), mitochondrial [K00281; EC 1.4.4.2]
* 105269149: dihydrolipoyl dehydrogenase, mitochondrial [K00382; EC 1.8.1.4]
* ppl (105273375): glycine cleavage system H protein, mitochondrial [K02437]

This pathway is One carbon pool by folate - Fopius arisanus.
KEGG pathway fas00670
Class: Metabolism > Metabolism of cofactors and vitamins

[Modules complete in this genome]
* Methionine degradation (M00035)
* C1-unit interconversion, eukaryotes (M00141)
* Cysteine biosynthesis, homocysteine + serine => cysteine (M00338)
* Glycine cleavage system (M00621)
